Carbapenem biosynthesis - Moellerella wisconsensis
KEGG pathway mwi00332
Organism: Moellerella wisconsensis (Prokaryotes > Bacteria > Enterobacteria > Moellerella)
Genes are placed on KEGG's reference pathway by orthology. The organism may not use every step.
Class: Metabolism > Biosynthesis of other secondary metabolites

Carbapenems are broad-spectrum beta-lactam antibiotics, which are often considered as the antibiotics of last resort. A naturally occurring carbapenem, thienamycin, was first discovered in Streptomyces cattleya. This diagram shows how a simple carbapenem, carbapenem-3-carboxylate, is synthesized from malonyl-CoA and pyrroline-5-carboxylate. For structurally complex carbapenems, such as thienamycin, olivanic acid, epi-thienamycin and carbapenems of the OA-6129 group, uncertainty remains about the mechanism and timing for the inversion of the C-5 carbapenam bridgehead, the desaturation of the C-2/C-3 bond and the attachment of the C-2 and C-6 side chains.

Reactions:
- L-Glutamate => L-Glutamyl 5-phosphate. ATP + L-Glutamate <=> ADP + L-Glutamyl 5-phosphate (R00239, EC 2.7.2.11). Catalysed by glutamate 5-kinase: proB (MNY66_03350).
- L-Glutamyl 5-phosphate => L-Glutamate 5-semialdehyde. L-Glutamate 5-semialdehyde + Orthophosphate + NADP+ <=> L-Glutamyl 5-phosphate + NADPH + H+ (R03313, EC 1.2.1.41). Catalysed by glutamate-5-semialdehyde dehydrogenase: proA (MNY66_03355).
